AMP biosynthesis via salvage pathway in Tetrapyrgos nigripes

Class: Purine metabolism. Proteins placed by automatic annotation (unreviewed entries).

Sub-pathway: AMP from adenine
Step 1 of 1: adenine phosphoribosyltransferase (EC 2.4.2.7). Genes: RPS1 (D9758_001127, A0A8H5GRU4)
  AMP + diphosphate = 5-phospho-alpha-D-ribose 1-diphosphate + adenine [RHEA:16609]

Sub-pathway: AMP from adenosine
Step 1 of 1: adenosine kinase (EC 2.7.1.20). Genes: D9758_009714 (A0A8H5CQF5)
  adenosine + ATP = AMP + ADP + H(+) [RHEA:20824]

Not placed at a step:
Other members. Genes: D9758_014554 (A0A8H5CEV9), D9758_014553 (A0A8H5FKU2)
